A KEGG organism pathway
Organism: Thiovibrio sp. Mzg5
Projected from a reference pathway through KEGG orthologs, so not all of it need apply to this organism.
Only part of this genome's gene assignments is listed here.

Reactions:
- D-Fructose 6-phosphate => D-Fructose 1,6-bisphosphate. ATP + D-Fructose 6-phosphate <=> ADP + D-Fructose 1,6-bisphosphate (R00756, EC 2.7.1.11). Catalysed by ATP-dependent phosphofructokinase / diphosphate-dependent phosphofructokinase: pfk-1 (MDB5_12370).
- D-Fructose 6-phosphate <=> D-Fructose 1,6-bisphosphate. Diphosphate + D-Fructose 6-phosphate <=> Orthophosphate + D-Fructose 1,6-bisphosphate (R00764, EC 2.7.1.90). Catalysed by ATP-dependent phosphofructokinase / diphosphate-dependent phosphofructokinase: pfk-1.

Name of this pathway: Pentose phosphate pathway - Thiovibrio sp. Mzg5
KEGG pathway thiv00030
Class: Metabolism > Carbohydrate metabolism
